DUMP biosynthesis in Suillus luteus UH-Slu-Lm8-n1

Class: Pyrimidine metabolism. Proteins placed by automatic annotation (unreviewed entries).

Sub-pathway: dUMP from dCTP (dUTP route)
Step 2 of 2: dUTP diphosphatase (EC 3.6.1.23). Genes: CY34DRAFT_811885 (A0A0D0A1Z8)
  dUTP + H2O = dUMP + diphosphate + H(+) [RHEA:10248]
